One subsystem of EMBL GEMs Arthrobacter globiformis NBRC 12137, a genome-scale metabolic model of Arthrobacter globiformis NBRC 12137: 12 reactions and 22 genes.
The model file names no subsystems; reactions are grouped by the subsystem or pathway that their identifiers have in BiGG, VMH, KEGG or MetaCyc, so a group may be only a fragment of its pathway.

- NADP+ + D-Serine ⇌ 2-Aminomalonate semialdehyde + H+ + NADPH in the cytosol. D-serine dehydrogenase, encoded by ARGLB_RS00275 [WP_003797554_1].
- NADP+ + L-Serine ⇌ 2-Aminomalonate semialdehyde + H+ + NADPH in the cytosol. L-serine dehydrogenase (EC 1.1.1.276), encoded by ARGLB_RS00275 [WP_003797554_1] or ARGLB_RS13630 [WP_003803403_1].
- ATP + (R)-Glycerate → D-Glycerate 2-phosphate + ADP + H+ in the cytosol. Glycerate kinase (EC 2.7.1.31), encoded by ARGLB_RS05115 [WP_003799680_1] or WP_003805981.1.
- 3-Phospho-D-glycerate + NAD+ → 3-Phosphohydroxypyruvate + H+ + NADH in the cytosol. Phosphoglycerate dehydrogenase (EC 1.1.1.95), encoded by ARGLB_RS03490 [WP_003798990_1] or ARGLB_RS05680 [WP_003799947_1] or WP_003800288.1 or serA [WP_003801490_1] or ARGLB_RS15825 [WP_003804405_1] or ARGLB_RS20290 [WP_003805968_1].
- 3-Phosphohydroxypyruvate + L-Glutamate → 2-Oxoglutarate + O-Phospho-L-serine in the cytosol. Phosphoserine transaminase (EC 2.6.1.52), encoded by serC [WP_003804674_1].
- H2O + O-Phospho-L-serine → Phosphate + L-Serine in the cytosol. Phosphoserine phosphatase (L-serine) (EC 3.1.3.3), encoded by serB [WP_003802353_1] or ARGLB_RS00670 [WP_043417565_1].
- L-Serine + 5,6,7,8-Tetrahydrofolate ⇌ Glycine + H2O + 5,10-Methylenetetrahydrofolate in the cytosol. Glycine hydroxymethyltransferase, reversible (EC 2.1.2.1), encoded by glyA [WP_003797443_1] or glyA [WP_003798129_1].
- Acetyl-CoA + Glycine ⇌ L-2-Amino-3-oxobutanoate + CoA in the cytosol. Glycine C-acetyltransferase (EC 2.3.1.37), encoded by ARGLB_RS10535 [WP_003802044_1].
- L-Serine → Ammonium + Pyruvate in the cytosol. L-serine deaminase (EC 4.3.1.19), encoded by ilvA [WP_003798029_1] or ARGLB_RS21540 [WP_003806271_1] or WP_083839684.1.
- H2O + O2 + Sarcosine → Formaldehyde + Glycine + Hydrogen peroxide in the cytosol. Sarcosine oxidase (EC 1.5.3.1), encoded by ARGLB_RS05425 [WP_003799816_1] or ARGLB_RS13330 [WP_043419084_1].
- D-Serine → Ammonium + Pyruvate in the cytosol. D-serine deaminase (EC 4.3.1.18), encoded by WP_083839684.1.
- NAD+ + L-Threonine → L-2-Amino-3-oxobutanoate + H+ + NADH in the cytosol. L-threonine dehydrogenase (EC 1.1.1.103), encoded by tdh [WP_003802042_1] or ARGLB_RS20320 [WP_003805975_1].

Genes: ARGLB_RS00275, glyA, ARGLB_RS10535, ARGLB_RS05115, WP_003805981.1, ARGLB_RS13630, ARGLB_RS03490, ARGLB_RS05680, WP_003800288.1, serA, ARGLB_RS15825, ARGLB_RS20290, serC, serB, ARGLB_RS00670, ARGLB_RS05425, ARGLB_RS13330, WP_083839684.1, ilvA, ARGLB_RS21540, tdh, ARGLB_RS20320

Subsystem: Glycine and Serine Metabolism